One subsystem of AGORA2 Lactobacillus amylovorus GRL1118, a genome-scale metabolic model of Lactobacillus amylovorus GRL1118, version 2.01: 9 reactions and 6 genes.
Reactions are grouped by the subsystem they have in other AGORA2 strains.

- 5-Deoxyadenosine + H2O → 5-deoxyribose + Adenine in the cytoplasm. 5-deoxyadenosine nuclosidase, no gene assigned.
- S-Adenosyl-L-methionine + H+ → S-Adenosylmethioninamine + CO2 in the cytoplasm. Adenosylmethionine Decarboxylase (EC 4.1.1.50), no gene assigned.
- L-arginine + H2O → L-citrulline + Ammonium in the cytoplasm. Arginine deiminase (EC 3.5.3.6), encoded by arcA or arcA or arcA or arcA.
- ATP + CO2 + Ammonium ⇌ ADP + Carbamoyl phosphate + 2 H+ in the cytoplasm. Carbamate kinase (EC 2.7.2.2), encoded by arcC or arcC.
- 2-Oxoglutarate + erythro-4-hydroxy-L-glutamate(1-) → 4-hydroxy-2-oxoglutarate(2-) + L-glutamate in the cytoplasm. L-Erythro-4-Hydroxyglutamate:2-Oxoglutarate Aminotransferase (EC 2.6.1.1), encoded by LAB52_RS02675 or LAB52_RS03845.
- gamma-glutamyl-gamma-butyraldehyde + H2O + NADP+ ⇌ gamma-glutamyl-gamma aminobutyric acid + 2 H+ + NADPH in the cytoplasm. gamma-glutamyl-gamma aminobutyric acid dehydrogenase (EC 1.2.1.-), encoded by LAB52_RS04385 or LAB52_RS04385.
- gamma-glutamyl-gamma-butyraldehyde + H2O + NAD+ ⇌ gamma-glutamyl-gamma aminobutyric acid + 2 H+ + NADH in the cytoplasm. Gamma-glutamyl-gamma aminobutyric acid dehydrogenase, NAD (EC 1.2.1.-), encoded by LAB52_RS04385 or LAB52_RS04385.
- 5-Methylthioadenosine + H2O → 5-Methylthio-D-ribose + Adenine in the cytoplasm. methylthioadenosine nucleosidase (EC 3.2.2.16), encoded by LAB52_RS04195 and LAB52_RS04195.
- 2 H2O + 2 H+ + N2-Succinyl-L-arginine → CO2 + 2 Ammonium + N2-Succinyl-L-ornithine in the cytoplasm. Succinylarginine dihydrolase (EC 2.6.1.69), encoded by arcA or arcA.

Genes: arcA, arcC, LAB52_RS02675, LAB52_RS03845, LAB52_RS04385, LAB52_RS04195

Subsystem: Arginine and proline metabolism